Secondary metabolism > terpenoids > carotenoid biosynthesis > xanthophylls > zeaxanthin epoxidase (ZEP)
Pisum sativum, MapMan bin assignment (PLAZA 5.0)

Identifier: 9.1.6.2.3
Parent bin: Secondary metabolism > terpenoids > carotenoid biosynthesis > xanthophylls

Genes assigned to this bin (2):
- Psat0s1281g0080
- Psat2g167360
